Integrated stress response (ISR) signaling pathway - Candidatus Electrothrix laxa
KEGG pathway elax04156
Organism: Candidatus Electrothrix laxa (Prokaryotes > Bacteria > Thermodesulfobacteriota > Electrothrix)
Projected from a reference pathway through KEGG orthologs, so not all of it need apply to this organism.
Only part of this genome's gene assignments is listed here.
Class: Cellular Processes > Cell growth and death

[Genes]
  htpG (KKHLCK_10915): molecular chaperone HtpG [K04079]
